Cell Envelope Biosynthesis in Arthrobacter alpinus ERGS4 06
Subsystem of EMBL GEMs Arthrobacter alpinus ERGS4 06, a genome-scale metabolic model of Arthrobacter alpinus ERGS4 06. It holds 82 reactions and 40 genes.
The model file names no subsystems; reactions are grouped by the subsystem or pathway that their identifiers have in BiGG, VMH, KEGG or MetaCyc, so a group may be only a fragment of its pathway.

reaction | equation | compartment | EC | gene rule | PMID
3-oxoacyl-[acyl-carrier-protein] reductase (n-C4:0) | Acetoacetyl-ACP + H+ + NADPH <=> (3R)-3-Hydroxyacyl-[acyl-carrier protein] + NADP+ | cytosol | 1.1.1.100 | WP_062285453.1 or WP_062288826.1 or WP_062289398.1 or WP_062292184.1 | -
3-hydroxyacyl-[acyl-carrier-protein] dehydratase (n-C4:0) | (3R)-3-Hydroxyacyl-[acyl-carrier protein] => But-2-enoyl-[acyl-carrier protein] + H2O | cytosol | 4.2.1.58 | - | -
Enoyl-[acyl-carrier-protein] reductase (NADPH) (n-C4:0) | But-2-enoyl-[acyl-carrier protein] + H+ + NADPH => Butyryl-ACP (n-C4:0ACP) + NADP+ | cytosol | 2.3.1.86 | - | -
3-oxoacyl-[acyl-carrier-protein] synthase (n-C6:0) | Butyryl-ACP (n-C4:0ACP) + H+ + Malonyl-[acyl-carrier protein] => 3-Oxohexanoyl-[acyl-carrier protein] + Acyl carrier protein + CO2 | cytosol | 2.3.1.86 | - | -
3-oxoacyl-[acyl-carrier-protein] reductase (n-C6:0) | 3-Oxohexanoyl-[acyl-carrier protein] + H+ + NADPH <=> (R)-3-Hydroxyhexanoyl-[acyl-carrier protein] + NADP+ | cytosol | 2.3.1.86 | WP_062285453.1 or WP_062288826.1 or WP_062289398.1 or WP_062292184.1 | -
Acyl-[acyl-carrier-protein] synthetase (n-C14:0) | Acyl carrier protein + ATP + Tetradecanoate (n-C14:0) => AMP + Myristoyl-ACP (n-C14:0ACP) + Diphosphate | cytosol | 6.2.1.20 | WP_062290274.1 | -
Acyl-[acyl-carrier-protein] synthetase  (n-C14:1) | Acyl carrier protein + ATP + Tetradecenoate (n-C14:1) => AMP + Diphosphate + Cis-tetradec-7-enoyl-[acyl-carrier protein] (n-C14:1) | cytosol | 6.2.1.20 | WP_062290274.1 | -
Fatty-acyl-ACP hydrolase | H2O + Cis-tetradec-7-enoyl-[acyl-carrier protein] (n-C14:1) => Acyl carrier protein + H+ + Tetradecenoate (n-C14:1) | cytosol | 3.1.2.14 | - | -
Acyl-[acyl-carrier-protein] synthetase  (n-C16:0) | Acyl carrier protein + ATP + Hexadecanoate (n-C16:0) => AMP + Palmitoyl-ACP (n-C16:0ACP) + Diphosphate | cytosol | 6.2.1.20 | WP_062290274.1 | -
Acyl-[acyl-carrier-protein] synthetase  (n-C16:1) | Acyl carrier protein + ATP + Hexadecenoate (n-C16:1) => AMP + Cis-hexadec-9-enoyl-[acyl-carrier protein] (n-C16:1) + Diphosphate | cytosol | - | WP_062290274.1 | -
Fatty-acyl-ACP hydrolase | H2O + Cis-hexadec-9-enoyl-[acyl-carrier protein] (n-C16:1) => Acyl carrier protein + H+ + Hexadecenoate (n-C16:1) | cytosol | 3.1.2.14 | - | -
Acyl-[acyl-carrier-protein] synthetase  (n-C18:1) | Acyl carrier protein + ATP + Octadecenoate (n-C18:1) => AMP + Cis-octadec-11-enoyl-[acyl-carrier protein] (n-C18:1) + Diphosphate | cytosol | - | WP_062290274.1 | -
Acyl-[acyl-carrier-protein] synthetase  (n-C18:0) | Acyl carrier protein + ATP + Octadecanoate (n-C18:0) => AMP + Octadecanoyl-ACP (n-C18:0ACP) + Diphosphate | cytosol | 6.2.1.20 | WP_062290274.1 | -
Acyl-[acyl-carrier-protein] synthetase  (n-C12:0) | Acyl carrier protein + ATP + Dodecanoate (n-C12:0) => AMP + Dodecanoyl-ACP (n-C12:0ACP) + Diphosphate | cytosol | 6.2.1. | WP_062290274.1 | -
3-oxoacyl-[acyl-carrier-protein] synthase (n-C14:0) | Dodecanoyl-ACP (n-C12:0ACP) + H+ + Malonyl-[acyl-carrier protein] => 3-Oxotetradecanoyl-[acyl-carrier protein] + Acyl carrier protein + CO2 | cytosol | 2.3.1.86 | - | -
3-oxoacyl-[acyl-carrier-protein] reductase (n-C14:0) | 3-Oxotetradecanoyl-[acyl-carrier protein] + H+ + NADPH <=> (R)-3-Hydroxytetradecanoyl-[acyl-carrier protein] + NADP+ | cytosol | 2.3.1.86 | WP_062285453.1 or WP_062288826.1 or WP_062289398.1 or WP_062292184.1 | -
Acyl-[acyl-carrier-protein] synthetase  (n-C10:0) | Acyl carrier protein + ATP + Decanoate (n-C10:0) => AMP + Decanoyl-ACP (n-C10:0ACP) + Diphosphate | cytosol | 6.2.1.20 | WP_062290274.1 | -
3-oxoacyl-[acyl-carrier-protein] synthase (n-C12:0) | Decanoyl-ACP (n-C10:0ACP) + H+ + Malonyl-[acyl-carrier protein] => 3-Oxododecanoyl-[acyl-carrier protein] + Acyl carrier protein + CO2 | cytosol | 2.3.1.86 | - | -
3-oxoacyl-[acyl-carrier-protein] reductase (n-C12:0) | 3-Oxododecanoyl-[acyl-carrier protein] + H+ + NADPH <=> (R)-3-Hydroxydodecanoyl-[acyl-carrier protein] + NADP+ | cytosol | 2.3.1.86 | WP_062285453.1 or WP_062288826.1 or WP_062289398.1 or WP_062292184.1 | -
Acyl-[acyl-carrier-protein] synthetase  (n-C8:0) | Acyl carrier protein + ATP + Octanoate (n-C8:0) => AMP + Octanoyl-ACP (n-C8:0ACP) + Diphosphate | cytosol | 6.2.1. | WP_062290274.1 | -
3-oxoacyl-[acyl-carrier-protein] synthase (n-C10:0) | H+ + Malonyl-[acyl-carrier protein] + Octanoyl-ACP (n-C8:0ACP) => 3-Oxodecanoyl-[acyl-carrier protein] + Acyl carrier protein + CO2 | cytosol | 2.3.1.86 | - | -
3-oxoacyl-[acyl-carrier-protein] reductase (n-C10:0) | 3-Oxodecanoyl-[acyl-carrier protein] + H+ + NADPH <=> (R)-3-Hydroxydecanoyl-[acyl-carrier protein] + NADP+ | cytosol | 2.3.1.86 | WP_062285453.1 or WP_062288826.1 or WP_062289398.1 or WP_062292184.1 | -
D-alanine-D-alanine ligase (reversible) | 2 D-Alanine + ATP <=> ADP + D-Alanyl-D-alanine + H+ + Phosphate | cytosol | 6.3.2.4 | WP_062287449.1 | -
UDP-N-acetylmuramoyl-L-alanyl-D-glutamyl-meso-2,6-diaminopimeloyl-D-alanyl-D-alanine synthetase | D-Alanyl-D-alanine + ATP + UDP-N-acetylmuramoyl-L-alanyl-D-gamma-glutamyl-meso-2,6-diaminopimelate => ADP + H+ + Phosphate + UDP-N-acetylmuramoyl-L-alanyl-D-glutamyl-meso-2,6-diaminopimeloyl-D-alanyl-D-alanine | cytosol | 6.3.2.10 | WP_062290235.1 | -
Phospho-N-acetylmuramoyl-pentapeptide-transferase (meso-2,6-diaminopimelate) | Undecaprenyl phosphate + UDP-N-acetylmuramoyl-L-alanyl-D-glutamyl-meso-2,6-diaminopimeloyl-D-alanyl-D-alanine => Undecaprenyl-diphospho-N-acetylmuramoyl-L-alanyl-D-glutamyl-meso-2,6-diaminopimeloyl-D-alanyl-D-alanine + UMP | cytosol | 2.7.8.13 | WP_062290232.1 | -
UDP-N-acetylglucosamine-N-acetylmuramyl-(pentapeptide)pyrophosphoryl-undecaprenol N-acetylglucosamine transferase | UDP-N-acetyl-D-glucosamine + Undecaprenyl-diphospho-N-acetylmuramoyl-L-alanyl-D-glutamyl-meso-2,6-diaminopimeloyl-D-alanyl-D-alanine => H+ + Undecaprenyl-diphospho-N-acetylmuramoyl-(N-acetylglucosamine)-L-ala-D-glu-meso-2,6-diaminopimeloyl-D-ala-D-ala + UDP | cytosol | 2.4.1.227 | WP_062290225.1 | -
PBP substrate translocator | Undecaprenyl-diphospho-N-acetylmuramoyl-(N-acetylglucosamine)-L-ala-D-glu-meso-2,6-diaminopimeloyl-D-ala-D-ala [cytosol] <=> Undecaprenyl-diphospho-N-acetylmuramoyl-(N-acetylglucosamine)-L-ala-D-glu-meso-2,6-diaminopimeloyl-D-ala-D-ala [extracellular space] | several | - | - | -
Murein polymerizing transglycosylase 2 (three linked units) | Two linked disacharide pentapeptide murein units (uncrosslinked, middle of chain) + Undecaprenyl-diphospho-N-acetylmuramoyl-(N-acetylglucosamine)-L-ala-D-glu-meso-2,6-diaminopimeloyl-D-ala-D-ala => H+ + Three linked disacharide pentapeptide murein units (uncrosslinked, middle of chain) + Undecaprenyl diphosphate | extracellular space | - | WP_082633959.1 | -
Murein crosslinking transpeptidase 1A:(A2pm->D-ala) (periplasm) | Three linked disacharide pentapeptide murein units (uncrosslinked, middle of chain) => 2 D-Alanine + Three disacharide linked murein units (pentapeptide crosslinked tetrapeptide (A2pm->D-ala) tetrapeptide corsslinked tetrapeptide (A2pm->D-ala)) (middle of chain) | extracellular space | - | WP_082633959.1 | -
Murein polymerizing transglycosylase | 2 Undecaprenyl-diphospho-N-acetylmuramoyl-(N-acetylglucosamine)-L-ala-D-glu-meso-2,6-diaminopimeloyl-D-ala-D-ala => 2 H+ + Two linked disacharide pentapeptide murein units (uncrosslinked, middle of chain) + 2 Undecaprenyl diphosphate | extracellular space | - | WP_082633959.1 | -
Murein crosslinking transpeptidase 1A:(A2pm->D-ala) (periplasm) | Two linked disacharide pentapeptide murein units (uncrosslinked, middle of chain) => D-Alanine + Two disacharide linked murein units, pentapeptide crosslinked tetrapeptide (A2pm->D-ala) (middle of chain) | extracellular space | - | WP_082633959.1 | -
Murein crosslinking transpeptidase 1B:(A2pm->A2pm) (periplasm) | Two linked disacharide pentapeptide murein units (uncrosslinked, middle of chain) => D-Alanyl-D-alanine + Two disacharide linked murein units, pentapeptide corsslinked tripeptide (A2pm->A2pm) (middle of chain) | extracellular space | - | WP_082633959.1 | -
Fatty-acid-CoA ligase (decanoate transport via vectoral Co-A coupling) | ATP [cytosol] + CoA [cytosol] + Decanoate (n-C10:0) [periplasm] + H+ [periplasm] => AMP [cytosol] + Decanoyl-CoA (n-C10:0CoA) [cytosol] + H+ [cytosol] + Diphosphate [cytosol] | several | - | WP_062286869.1 or WP_062288313.1 or WP_062288600.1 or WP_062289393.1 or WP_062290274.1 or WP_062293205.1 | -
Fatty-acid-CoA thioesterase (decanoate) | Decanoyl-CoA (n-C10:0CoA) + H2O => CoA + Decanoate (n-C10:0) + H+ | cytosol | 3.1.2.2 | WP_062288164.1 | -
Fatty-acid-CoA ligase (dodecanoate transport via vectoral Co-A coupling) | ATP [cytosol] + CoA [cytosol] + Dodecanoate (n-C12:0) [periplasm] + H+ [periplasm] => AMP [cytosol] + Dodecanoyl-CoA (n-C12:0CoA) [cytosol] + H+ [cytosol] + Diphosphate [cytosol] | several | - | WP_062286869.1 or WP_062288313.1 or WP_062288600.1 or WP_062289393.1 or WP_062290274.1 or WP_062293205.1 | -
Fatty-acid-CoA thioesterase (dodecanoate) | Dodecanoyl-CoA (n-C12:0CoA) + H2O => CoA + Dodecanoate (n-C12:0) + H+ | cytosol | 3.1.2.2 | WP_062288164.1 | -
Fatty-acid-CoA ligase (tetradecanoate transport via vectoral Co-A coupling) | ATP [cytosol] + CoA [cytosol] + H+ [periplasm] + Tetradecanoate (n-C14:0) [periplasm] => AMP [cytosol] + H+ [cytosol] + Diphosphate [cytosol] + Tetradecanoyl-CoA (n-C14:0CoA) [cytosol] | several | - | WP_062286869.1 or WP_062288313.1 or WP_062288600.1 or WP_062289393.1 or WP_062290274.1 or WP_062293205.1 | -
Fatty-acid-CoA thioesterase (tetradecanoate) | H2O + Tetradecanoyl-CoA (n-C14:0CoA) => CoA + H+ + Tetradecanoate (n-C14:0) | cytosol | 3.1.2.2 | WP_062287748.1 or WP_062288164.1 | -
Fatty-acid-CoA ligase (tetradecenoate transport via vectoral Co-A coupling) | ATP [cytosol] + CoA [cytosol] + H+ [periplasm] + Tetradecenoate (n-C14:1) [periplasm] => AMP [cytosol] + H+ [cytosol] + Diphosphate [cytosol] + Tetradecenoyl-CoA (n-C14:1CoA) [cytosol] | several | - | WP_062286869.1 or WP_062288313.1 or WP_062288600.1 or WP_062289393.1 or WP_062290274.1 | -
Fatty-acid-CoA thioesterase (tetradecenoate) | H2O + Tetradecenoyl-CoA (n-C14:1CoA) => CoA + H+ + Tetradecenoate (n-C14:1) | cytosol | - | WP_062288164.1 | -
Fatty-acid-CoA ligase (hexadecanoate transport via vectoral Co-A coupling) | ATP [cytosol] + CoA [cytosol] + H+ [periplasm] + Hexadecanoate (n-C16:0) [periplasm] => AMP [cytosol] + H+ [cytosol] + Palmitoyl-CoA (n-C16:0CoA) [cytosol] + Diphosphate [cytosol] | several | - | WP_062286869.1 or WP_062288313.1 or WP_062288600.1 or WP_062289393.1 or WP_062290274.1 or WP_062293205.1 | -
Fatty-acid-CoA thioesterase (hexadecanoate) | H2O + Palmitoyl-CoA (n-C16:0CoA) => CoA + H+ + Hexadecanoate (n-C16:0) | cytosol | 3.1.2.22 | WP_062287748.1 or WP_062288164.1 | -
Fatty-acid-CoA ligase (hexadecenoate transport via vectoral Co-A coupling) | ATP [cytosol] + CoA [cytosol] + H+ [periplasm] + Hexadecenoate (n-C16:1) [periplasm] => AMP [cytosol] + H+ [cytosol] + Hexadecenoyl-CoA (n-C16:1CoA) [cytosol] + Diphosphate [cytosol] | several | - | WP_062286869.1 or WP_062288313.1 or WP_062288600.1 or WP_062289393.1 or WP_062290274.1 | -
Fatty-acid-CoA thioesterase (hexadecenoate) | H2O + Hexadecenoyl-CoA (n-C16:1CoA) => CoA + H+ + Hexadecenoate (n-C16:1) | cytosol | - | WP_062287748.1 or WP_062288164.1 | -
Fatty-acid-CoA ligase (octadecanoate transport via vectoral Co-A coupling) | ATP [cytosol] + CoA [cytosol] + H+ [periplasm] + Octadecanoate (n-C18:0) [periplasm] => AMP [cytosol] + H+ [cytosol] + Diphosphate [cytosol] + Stearoyl-CoA (n-C18:0CoA) [cytosol] | several | - | WP_062286869.1 or WP_062288313.1 or WP_062288600.1 or WP_062289393.1 or WP_062290274.1 | -
Fatty-acid-CoA thioesterase (octadecanoate) | H2O + Stearoyl-CoA (n-C18:0CoA) => CoA + H+ + Octadecanoate (n-C18:0) | cytosol | 3.1.2.2 | WP_062288164.1 | -
Fatty-acid-CoA ligase (octadecenoate transport via vectoral Co-A coupling) | ATP [cytosol] + CoA [cytosol] + H+ [periplasm] + Octadecenoate (n-C18:1) [periplasm] => AMP [cytosol] + H+ [cytosol] + Octadecenoyl-CoA (n-C18:1CoA) [cytosol] + Diphosphate [cytosol] | several | - | WP_062286869.1 or WP_062288313.1 or WP_062288600.1 or WP_062289393.1 or WP_062290274.1 | -
Fatty-acid-CoA thioesterase (octadecenoate) | H2O + Octadecenoyl-CoA (n-C18:1CoA) => CoA + H+ + Octadecenoate (n-C18:1) | cytosol | - | WP_062288164.1 | -
Fatty-acid-CoA ligase (hexanoate transport via vectoral Co-A coupling) | ATP [cytosol] + CoA [cytosol] + H+ [periplasm] + Hexanoate (n-C6:0) [periplasm] => AMP [cytosol] + H+ [cytosol] + Hexanoyl-CoA (n-C6:0CoA) [cytosol] + Diphosphate [cytosol] | several | - | WP_062286869.1 or WP_062288313.1 or WP_062288600.1 or WP_062289393.1 or WP_062290274.1 or WP_062293205.1 | -
Fatty-acid-CoA thioesterase (hexanoate) | H2O + Hexanoyl-CoA (n-C6:0CoA) => CoA + H+ + Hexanoate (n-C6:0) | cytosol | - | WP_062288164.1 | -
Fatty-acid-CoA ligase (octanoate transport via vectoral Co-A coupling) | ATP [cytosol] + CoA [cytosol] + H+ [periplasm] + Octanoate (n-C8:0) [periplasm] => AMP [cytosol] + H+ [cytosol] + Octanoyl-CoA (n-C8:0CoA) [cytosol] + Diphosphate [cytosol] | several | - | WP_062286869.1 or WP_062288313.1 or WP_062288600.1 or WP_062289393.1 or WP_062290274.1 or WP_062293205.1 | -
Fatty-acid-CoA thioesterase (octanoate) | H2O + Octanoyl-CoA (n-C8:0CoA) => CoA + H+ + Octanoate (n-C8:0) | cytosol | - | WP_062288164.1 | -
Glucosamine-1-phosphate N-acetyltransferase | Acetyl-CoA + D-Glucosamine 1-phosphate => N-Acetyl-D-glucosamine 1-phosphate + CoA + H+ | cytosol | 2.3.1.157 | WP_082634397.1 | -
UDP-N-acetylglucosamine diphosphorylase | N-Acetyl-D-glucosamine 1-phosphate + H+ + UTP => Diphosphate + UDP-N-acetyl-D-glucosamine | cytosol | 2.7.7.23 | WP_082634397.1 | -
UDP-N-acetylglucosamine 1-carboxyvinyltransferase | Phosphoenolpyruvate + UDP-N-acetyl-D-glucosamine => Phosphate + UDP-N-acetyl-3-O-(1-carboxyvinyl)-D-glucosamine | cytosol | 2.5.1.7 | WP_062285893.1 or WP_062287443.1 | -
UDP-N-acetylenolpyruvoylglucosamine reductase | H+ + NADPH + UDP-N-acetyl-3-O-(1-carboxyvinyl)-D-glucosamine => NADP+ + UDP-N-acetylmuramate | cytosol | 1.3.1.98 | WP_062286586.1 | -
UDP-N-acetylmuramoyl-L-alanine synthetase | L-Alanine + ATP + UDP-N-acetylmuramate => ADP + H+ + Phosphate + UDP-N-acetylmuramoyl-L-alanine | cytosol | 6.3.2.8 | WP_062290221.1 | -
UDP-N-acetylmuramoyl-L-alanyl-D-glutamate synthetase | ATP + D-Glutamate + UDP-N-acetylmuramoyl-L-alanine => ADP + H+ + Phosphate + UDP-N-acetylmuramoyl-L-alanyl-D-glutamate | cytosol | 6.3.2.9 | WP_062290229.1 | -
UDP-N-acetylmuramoyl-L-alanyl-D-glutamyl-meso-2,6-diaminopimelate synthetase | Meso-2,6-Diaminoheptanedioate + ATP + UDP-N-acetylmuramoyl-L-alanyl-D-glutamate => ADP + H+ + Phosphate + UDP-N-acetylmuramoyl-L-alanyl-D-gamma-glutamyl-meso-2,6-diaminopimelate | cytosol | 6.3.2.13 | WP_062290238.1 | -
Alpha-D-glucose cytidylyltransferase | CTP + D-Glucose 1-phosphate + H+ <=> Diphosphate + CDP-glucose | cytosol | 2.7.7.33 | - | -
CDP glucose 4 6 dehydratase | CDP-glucose => H2O + CDP-4-dehydro-6-deoxy-D-glucose | cytosol | 4.2.1.45 | - | -
CDP 4 dehydro 6 deoxyglucose reductase | H+ + NADH + CDP-4-dehydro-6-deoxy-D-glucose => H2O + NAD+ + CDP-4-dehydro-3-6-dideoxy-D-glucose | cytosol | - | - | -
CDP abequose synthase | H+ + NADH + CDP-4-dehydro-3-6-dideoxy-D-glucose => NAD+ + CDP-abequose | cytosol | - | - | -
Abequosyl transferase | CDP-abequose + Undecaprenyl diphosphate galactose-rhamnose-mannose => CDP + H+ + Undecaprenyl diphosphate galactose-rhamnose-mannose-abequose | cytosol | - | - | -
O-antigen Acetyl-Transferase | Acetyl-CoA + Undecaprenyl diphosphate galactose-rhamnose-mannose-abequose => CoA + Undecaprenyl diphosphate galactose-rhamnose-mannose-abequose-acetyl | cytosol | - | - | -
Glucose-1-phosphate thymidylyltransferase | DTTP + D-Glucose 1-phosphate + H+ => DTDPglucose + Diphosphate | cytosol | 2.7.7.24 | WP_062293916.1 or WP_082634502.1 | -
DTDPglucose 4,6-dehydratase | DTDPglucose => DTDP-4-dehydro-6-deoxy-D-glucose + H2O | cytosol | 4.2.1.46 | WP_062286949.1 or WP_062291322.1 | -
DTDP-4-dehydrorhamnose 3,5-epimerase | DTDP-4-dehydro-6-deoxy-D-glucose => DTDP-4-dehydro-6-deoxy-L-mannose | cytosol | 5.1.3.13 | - | -
DTDP-4-dehydrorhamnose reductase | DTDP-4-dehydro-6-deoxy-L-mannose + H+ + NADPH => DTDP-L-rhamnose + NADP+ | cytosol | 1.1.1.133 | WP_062293920.1 | -
Rhamnosyl transferase | DTDP-L-rhamnose + Undecaprenyl diphosphate galactose => DTDP + H+ + Undecaprenyl diphosphate galactose-rhamnose | cytosol | - | - | -
Mannosyl transferase | GDP-D-mannose + Undecaprenyl diphosphate galactose-rhamnose => GDP + H+ + Undecaprenyl diphosphate galactose-rhamnose-mannose | cytosol | - | - | -
UTP-glucose-1-phosphate uridylyltransferase (irreversible) | D-Glucose 1-phosphate + H+ + UTP => Diphosphate + UDPglucose | cytosol | 2.7.7.9 | WP_062286707.1 | -
UDPglucose 6-dehydrogenase | H2O + 2 NAD+ + UDPglucose => 3 H+ + 2 NADH + UDP-D-glucuronate | cytosol | 1.1.1.22 | WP_062286955.1 or WP_062288207.1 | -
Glutamine-fructose-6-phosphate transaminase | D-Fructose 6-phosphate + L-Glutamine => D-Glucosamine 6-phosphate + L-Glutamate | cytosol | 2.6.1.16 | WP_062286664.1 | -
Phosphoglucosamine mutase | D-Glucosamine 1-phosphate <=> D-Glucosamine 6-phosphate | cytosol | 5.4.2.10 | WP_062286280.1 | -
Glutamate racemase | D-Glutamate <=> L-Glutamate | cytosol | 5.1.1.3 | WP_062287216.1 | -
Mannose-1-phosphate guanylyltransferase (GDP) | GDP + H+ + D-Mannose 1-phosphate => GDP-D-mannose + Phosphate | cytosol | 2.7.7.22 | WP_062293956.1 | -
Myo-inositol 1-phosphatase | H2O + 1D-myo-Inositol 1-phosphate => Myo-Inositol + Phosphate | cytosol | 3.1.3.25 | WP_062291073.1 or WP_062291953.1 | -
Phosphlipase A (phosphatidylethanolamine) | H2O + 0.02 Phosphatidylethanolamine (ecoli) => H+ + 0.36 Hexadecanoate (n-C16:0) + 0.07 Hexadecenoate (n-C16:1) + 0.5 Octadecenoate (n-C18:1) + 0.02 Tetradecanoate (n-C14:0) + 0.05 Tetradecenoate (n-C14:1) + 0.02 Acyl-glycerophosphoethanolamine (E.coli) | cytosol | - | - | -
Lysophospholipase L (acyl-glycerophosphoethanolamine) | H2O + 0.02 Acyl-glycerophosphoethanolamine (E.coli) => Sn-Glycero-3-phosphoethanolamine + H+ + 0.36 Hexadecanoate (n-C16:0) + 0.07 Hexadecenoate (n-C16:1) + 0.5 Octadecenoate (n-C18:1) + 0.02 Tetradecanoate (n-C14:0) + 0.05 Tetradecenoate (n-C14:1) | cytosol | - | - | -
Undecaprenyl-diphosphatase | H2O + Undecaprenyl diphosphate => H+ + Phosphate + Undecaprenyl phosphate | cytosol | - | WP_062288855.1 or WP_082634096.1 | -
Undecaprenol-phosphate galactosephosphotransferase | 2 H+ + Undecaprenyl phosphate + UDPgalactose => UMP + Undecaprenyl diphosphate galactose | cytosol | - | - | -